Lateral root initiation

Organism: Lupinus angustifolius
Source: Plant Reactome R-LAN-9030557; GO: lateral root development (GO:0048527)

Inferred computationally, by protein orthology, from the curated rice pathway; names of forms and residue numbers follow that pathway's proteins.

Parent pathway: Lateral root development

Steps (the source gives no order; links and order are inferred where one step's product is used by another), forming a cycle whose starting point here is arbitrary:

Reaction 1: peptidyl-prolyl cis/trans isomerization of OsIAA11
Equation: Homologues of OsIAA11 => Homologues of OsIAA11
Takes place in: nucleoplasm
Enzyme or catalyst: CYP2:IAA11, peptidyl-prolyl cis-trans isomerase activity (EC 5.2.1.8)
Where:
  Homologues of OsIAA11 = any of LOC109336610, LOC109336465, LOC109352349, LOC109353346
  CYP2:IAA11 = complex of LOC109330357, Homologues of OsIAA11
Leads to: step 4, step 2, step 3

Reaction 2: Interaction of CYP2 with IAA11
Equation: LOC109330357 + Homologues of OsIAA11 => CYP2:IAA11
Takes place in: nucleoplasm
Leads to: step 1

Reaction 3: Interaction of CYP2 with IAA13
Equation: LOC109330357 + Homologues of OsIAA11 => CYP2:IAA11
Takes place in: nucleoplasm
Leads to: step 1

Reaction 4: Interaction of cis-trans OsIAA11 conformer with the TIR1
Equation: IAA + Homologues of OsIAA11 + Homologues of TIR1 => TIR1:IAA:cis-trans OsIAA11
Takes place in: nucleoplasm
Where:
  IAA = indole-3-acetic acid
  Homologues of TIR1 = any of TanjilG_06259, LOC109345978, LOC109331457
  TIR1:IAA:cis-trans OsIAA11 = complex of Homologues of TIR1, Homologues of OsIAA11, IAA
Leads to: step 5

Reaction 5: Ubiquitination and degradation of cis-trans OsIAA11 conformer
Inputs: TIR1:IAA:cis-trans OsIAA11
Takes place in: nucleoplasm

Members (8): LOC109330357, LOC109331457, LOC109336465, LOC109336610, LOC109345978, LOC109352349, LOC109353346, TanjilG_06259